Organism: Homo sapiens
Evidence: text mining, prediction, high-throughput screens or automatic expansion of pathway diagrams; not curated as such by hand

Text-mined or predicted regulation:
1. CEBPB (CCAAT/enhancer-binding protein beta) induces transcription of [this gene product] [ExTRI; PMID 17504763]
2. HIF1A (Hypoxia-inducible factor 1-alpha) regulates transcription of [this gene product] [PAZAR, DoRothEA confidence D; PMID 21447827]
3. Transcription factors without a cited paper, each regulates transcription of [this gene product]: CTCF [ENCODE-proximal, PAZAR, DoRothEA confidence D]; E2F4, EGR1, ESR1, FOXA1, GATA3, HNF4A, MITF, STAT1, TFAP2C [PAZAR, DoRothEA confidence D]; MYBL2 [ReMap, DoRothEA confidence D]; RAD21, SPI1 [ENCODE-proximal]

Target: DGAT2
Identifier: Q96PD7
Protein name: Diacylglycerol O-acyltransferase 2